A KEGG organism pathway
Organism: Microbispora hainanensis (Prokaryotes > Bacteria > Actinomycetota > Microbispora)
Projected from a reference pathway through KEGG orthologs, so not all of it need apply to this organism.

Reaction sequence 1 (genes listed for only part of it):
1. Acetyl-CoA <=> Malonyl-CoA. ATP + Acetyl-CoA + HCO3- <=> ADP + Orthophosphate + Malonyl-CoA (R00742, EC 6.4.1.2). Catalysed by acetyl-CoA carboxylase, biotin carboxylase subunit: OHB01_03755; acetyl-CoA carboxylase biotin carboxyl carrier protein: OHB01_03750; acetyl-CoA/propionyl-CoA/long-chain acyl-CoA carboxylase, biotin carboxylase, biotin carboxyl carrier protein: OHB01_16895, OHB01_25030, OHB01_31580; acetyl-CoA/propionyl-CoA carboxylase carboxyl transferase subunit: OHB01_27370, OHB01_38915.
2. Malonyl-CoA => Malonyl-[acyl-carrier protein]. Malonyl-CoA + Acyl-carrier protein <=> CoA + Malonyl-[acyl-carrier protein] (R01626, EC 2.3.1.39). Catalysed by [acyl-carrier-protein] S-malonyltransferase: OHB01_30550, OHB01_38895.
3. From the substrate of step 1: Acetyl-CoA => Acetyl-[acyl-carrier protein]. Reaction R01624. No gene is listed for this step.
4. Acetyl-[acyl-carrier protein] + Malonyl-[acyl-carrier protein] => Acetoacetyl-[acp]. Acetyl-[acyl-carrier protein] + Malonyl-[acyl-carrier protein] <=> Acetoacetyl-[acp] + CO2 + Acyl-carrier protein (R04355, EC 2.3.1.179). Catalysed by 3-oxoacyl-[acyl-carrier-protein] synthase II: OHB01_25085, OHB01_27680, fabF (OHB01_38910).
  Alternative to steps 3-4: Acetyl-CoA + Malonyl-[acyl-carrier protein] => Acetoacetyl-[acp]. Acetyl-CoA + Malonyl-[acyl-carrier protein] <=> Acetoacetyl-[acp] + CoA + CO2 (R10707, EC 2.3.1.180). Catalysed by 3-oxoacyl-[acyl-carrier-protein] synthase III: OHB01_01350, OHB01_26875, OHB01_38900.

Further reactions:
  Acetoacetyl-[acp] <=> (3R)-3-Hydroxybutanoyl-[acyl-carrier protein]. (3R)-3-Hydroxybutanoyl-[acyl-carrier protein] + NADP+ <=> Acetoacetyl-[acp] + NADPH + H+ (R04533, EC 1.1.1.100). Catalysed by 3-oxoacyl-[acyl-carrier protein] reductase: OHB01_09415, OHB01_11090, OHB01_19295, OHB01_20790, fabG (OHB01_25105), OHB01_26610, OHB01_29525, OHB01_31340, OHB01_34200, fabG (OHB01_35480).
  Butyryl-[acp] + Malonyl-[acyl-carrier protein] => 3-Oxohexanoyl-[acp]. Butyryl-[acp] + Malonyl-[acyl-carrier protein] <=> 3-Oxohexanoyl-[acp] + CO2 + Acyl-carrier protein (R04952, EC 2.3.1.179). Catalysed by 3-oxoacyl-[acyl-carrier-protein] synthase II: OHB01_25085, OHB01_27680, fabF.
  3-Oxohexanoyl-[acp] <=> (3R)-3-Hydroxyhexanoyl-[acyl-carrier protein]. (3R)-3-Hydroxyhexanoyl-[acyl-carrier protein] + NADP+ <=> 3-Oxohexanoyl-[acp] + NADPH + H+ (R04953, EC 1.1.1.100). Catalysed by 3-oxoacyl-[acyl-carrier protein] reductase: OHB01_09415, OHB01_11090, OHB01_19295, OHB01_20790, fabG, OHB01_26610, OHB01_29525, OHB01_31340, OHB01_34200.
  Hexanoyl-[acp] + Malonyl-[acyl-carrier protein] => 3-Oxooctanoyl-[acp]. Hexanoyl-[acp] + Malonyl-[acyl-carrier protein] <=> 3-Oxooctanoyl-[acp] + CO2 + Acyl-carrier protein (R04957, EC 2.3.1.179). Catalysed by 3-oxoacyl-[acyl-carrier-protein] synthase II: OHB01_25085, OHB01_27680, fabF.
  3-Oxooctanoyl-[acp] <=> (3R)-3-Hydroxyoctanoyl-[acyl-carrier protein]. (3R)-3-Hydroxyoctanoyl-[acyl-carrier protein] + NADP+ <=> 3-Oxooctanoyl-[acp] + NADPH + H+ (R04536, EC 1.1.1.100). Catalysed by 3-oxoacyl-[acyl-carrier protein] reductase: OHB01_09415, OHB01_11090, OHB01_19295, OHB01_20790, fabG, OHB01_26610, OHB01_29525, OHB01_31340, OHB01_34200.
  Octanoyl-[acp] + Malonyl-[acyl-carrier protein] => 3-Oxodecanoyl-[acp]. Octanoyl-[acp] + Malonyl-[acyl-carrier protein] <=> 3-Oxodecanoyl-[acp] + CO2 + Acyl-carrier protein (R04960, EC 2.3.1.179). Catalysed by 3-oxoacyl-[acyl-carrier-protein] synthase II: OHB01_25085, OHB01_27680, fabF.
  3-Oxodecanoyl-[acp] <=> (3R)-3-Hydroxydecanoyl-[acyl-carrier protein]. (3R)-3-Hydroxydecanoyl-[acyl-carrier protein] + NADP+ <=> 3-Oxodecanoyl-[acp] + NADPH (R04534, EC 1.1.1.100). Catalysed by 3-oxoacyl-[acyl-carrier protein] reductase: OHB01_09415, OHB01_11090, OHB01_19295, OHB01_20790, fabG, OHB01_26610, OHB01_29525, OHB01_31340, OHB01_34200.
  Decanoyl-[acp] + Malonyl-[acyl-carrier protein] => 3-Oxododecanoyl-[acp]. Decanoyl-[acp] + Malonyl-[acyl-carrier protein] <=> 3-Oxododecanoyl-[acp] + CO2 + Acyl-carrier protein (R04963, EC 2.3.1.179). Catalysed by 3-oxoacyl-[acyl-carrier-protein] synthase II: OHB01_25085, OHB01_27680, fabF.
  3-Oxododecanoyl-[acp] <=> (3R)-3-Hydroxydodecanoyl-[acyl-carrier protein]. (3R)-3-Hydroxydodecanoyl-[acyl-carrier protein] + NADP+ <=> 3-Oxododecanoyl-[acp] + NADPH + H+ (R04964, EC 1.1.1.100). Catalysed by 3-oxoacyl-[acyl-carrier protein] reductase: OHB01_09415, OHB01_11090, OHB01_19295, OHB01_20790, fabG, OHB01_26610, OHB01_29525, OHB01_31340, OHB01_34200.
  Dodecanoyl-[acyl-carrier protein] + Malonyl-[acyl-carrier protein] => 3-Oxotetradecanoyl-[acp]. Dodecanoyl-[acyl-carrier protein] + Malonyl-[acyl-carrier protein] <=> 3-Oxotetradecanoyl-[acp] + CO2 + Acyl-carrier protein (R04726, EC 2.3.1.179). Catalysed by 3-oxoacyl-[acyl-carrier-protein] synthase II: OHB01_25085, OHB01_27680, fabF.
  3-Oxotetradecanoyl-[acp] <=> (3R)-3-Hydroxytetradecanoyl-[acyl-carrier protein]. (3R)-3-Hydroxytetradecanoyl-[acyl-carrier protein] + NADP+ <=> 3-Oxotetradecanoyl-[acp] + NADPH + H+ (R04566, EC 1.1.1.100). Catalysed by 3-oxoacyl-[acyl-carrier protein] reductase: OHB01_09415, OHB01_11090, OHB01_19295, OHB01_20790, fabG, OHB01_26610, OHB01_29525, OHB01_31340, OHB01_34200.
  Tetradecanoyl-[acp] + Malonyl-[acyl-carrier protein] => 3-Oxohexadecanoyl-[acp]. Tetradecanoyl-[acp] + Malonyl-[acyl-carrier protein] <=> 3-Oxohexadecanoyl-[acp] + CO2 + Acyl-carrier protein (R04968, EC 2.3.1.179). Catalysed by 3-oxoacyl-[acyl-carrier-protein] synthase II: OHB01_25085, OHB01_27680, fabF.
  3-Oxohexadecanoyl-[acp] <=> (3R)-3-Hydroxypalmitoyl-[acyl-carrier protein]. (3R)-3-Hydroxypalmitoyl-[acyl-carrier protein] + NADP+ <=> 3-Oxohexadecanoyl-[acp] + NADPH + H+ (R04543, EC 1.1.1.100). Catalysed by 3-oxoacyl-[acyl-carrier protein] reductase: OHB01_09415, OHB01_11090, OHB01_19295, OHB01_20790, fabG, OHB01_26610, OHB01_29525, OHB01_31340, OHB01_34200.
  Hexadecanoic acid => Palmitoyl-CoA. ATP + Hexadecanoic acid + CoA <=> AMP + Palmitoyl-CoA + Diphosphate (R01280, EC 6.2.1.3). Catalysed by long-chain-fatty-acid---CoA ligase: OHB01_18295, OHB01_23585, OHB01_39420.
  Acyl-[acyl-carrier protein] + Malonyl-[acyl-carrier protein] => 3-Oxoacyl-[acyl-carrier protein]. Acyl-[acyl-carrier protein] + Malonyl-[acyl-carrier protein] <=> 3-Oxoacyl-[acyl-carrier protein] + CO2 + Acyl-carrier protein (R02768, EC 2.3.1.179). Catalysed by 3-oxoacyl-[acyl-carrier-protein] synthase II: OHB01_25085, OHB01_27680, fabF.
  3-Oxoacyl-[acyl-carrier protein] <=> (3R)-3-Hydroxyacyl-[acyl-carrier protein]. (3R)-3-Hydroxyacyl-[acyl-carrier protein] + NADP+ <=> 3-Oxoacyl-[acyl-carrier protein] + NADPH + H+ (R02767, EC 1.1.1.100). Catalysed by 3-oxoacyl-[acyl-carrier protein] reductase: OHB01_09415, OHB01_11090, OHB01_19295, OHB01_20790, fabG, OHB01_26610, OHB01_29525, OHB01_31340, OHB01_34200.
  Hexadecanoyl-[acp] + Malonyl-[acyl-carrier protein] => 3-Oxostearoyl-[acp]. Hexadecanoyl-[acp] + Malonyl-[acyl-carrier protein] <=> 3-Oxostearoyl-[acp] + Acyl-carrier protein + CO2 (R07762, EC 2.3.1.179). Catalysed by 3-oxoacyl-[acyl-carrier-protein] synthase II: OHB01_25085, OHB01_27680, fabF.
  3-Oxostearoyl-[acp] <=> (3R)-3-Hydroxyoctadecanoyl-[acyl-carrier protein]. 3-Oxostearoyl-[acp] + NADPH + H+ <=> (3R)-3-Hydroxyoctadecanoyl-[acyl-carrier protein] + NADP+ (R07763, EC 1.1.1.100). Catalysed by 3-oxoacyl-[acyl-carrier protein] reductase: OHB01_09415, OHB01_11090, OHB01_19295, OHB01_20790, fabG, OHB01_26610, OHB01_29525, OHB01_31340, OHB01_34200.
  Long-chain fatty acid => Long-chain acyl-CoA. ATP + Long-chain fatty acid + CoA <=> AMP + Diphosphate + Long-chain acyl-CoA (R00390, EC 6.2.1.3). Catalysed by long-chain-fatty-acid---CoA ligase: OHB01_18295, OHB01_23585, OHB01_39420.

Other genes on the map:
  OHB01_01335: acyl carrier protein [K02078]
  OHB01_25090: acyl carrier protein [K02078]
  OHB01_38905: acyl carrier protein [K02078]

This pathway is Fatty acid biosynthesis - Microbispora hainanensis.
KEGG pathway mhai00061
Class: Metabolism > Lipid metabolism

Modules complete in this genome:
  beta-Oxidation, acyl-CoA synthesis (M00086)
  Fatty acid biosynthesis, initiation (M00082)
